Pathway: Phenylalanine, tyrosine and tryptophan biosynthesis - Burkholderia sp. YI23
KEGG pathway byi00400
Organism: Burkholderia sp. YI23 (Prokaryotes > Bacteria > Betaproteobacteria > Burkholderia)
Derived from the reference map by orthology, which does not show that the pathway is active here.
Class: Metabolism > Amino acid metabolism

## Shikimate pathway, phosphoenolpyruvate + erythrose-4P => chorismate (module M00022, complete in this genome)
(1) Phosphoenolpyruvate + D-Erythrose 4-phosphate => 2-Dehydro-3-deoxy-D-arabino-heptonate 7-phosphate. Phosphoenolpyruvate + D-Erythrose 4-phosphate + H2O <=> 2-Dehydro-3-deoxy-D-arabino-heptonate 7-phosphate + Orthophosphate (R01826, EC 2.5.1.54). Catalysed by 3-deoxy-7-phosphoheptulonate synthase: BYI23_D008910, BYI23_A003740.
(2) 2-Dehydro-3-deoxy-D-arabino-heptonate 7-phosphate => 3-Dehydroquinate. 2-Dehydro-3-deoxy-D-arabino-heptonate 7-phosphate <=> 3-Dehydroquinate + Orthophosphate (R03083, EC 4.2.3.4). Catalysed by 3-dehydroquinate synthase: BYI23_A024020.
(3) 3-Dehydroquinate <=> 3-Dehydroshikimate. 3-Dehydroquinate <=> 3-Dehydroshikimate + H2O (R03084, EC 4.2.1.10). Catalysed by 3-dehydroquinate dehydratase II: BYI23_D000640, BYI23_C006560, BYI23_D013200.
(4) 3-Dehydroshikimate <=> Shikimate. Shikimate + NADP+ <=> 3-Dehydroshikimate + NADPH + H+ (R02413, EC 1.1.1.25). Catalysed by shikimate dehydrogenase: BYI23_C006550, BYI23_A022340.
(5) Shikimate => Shikimate 3-phosphate. ATP + Shikimate <=> ADP + Shikimate 3-phosphate (R02412, EC 2.7.1.71). Catalysed by shikimate kinase: BYI23_A024030.
(6) Shikimate 3-phosphate <=> 5-O-(1-Carboxyvinyl)-3-phosphoshikimate. Phosphoenolpyruvate + Shikimate 3-phosphate <=> Orthophosphate + 5-O-(1-Carboxyvinyl)-3-phosphoshikimate (R03460, EC 2.5.1.19). Catalysed by 3-phosphoshikimate 1-carboxyvinyltransferase: BYI23_D004740, BYI23_A019880.
(7) 5-O-(1-Carboxyvinyl)-3-phosphoshikimate => Chorismate. 5-O-(1-Carboxyvinyl)-3-phosphoshikimate <=> Chorismate + Orthophosphate (R01714, EC 4.2.3.5). Catalysed by chorismate synthase: BYI23_A009880.

## Tryptophan biosynthesis, chorismate => tryptophan (module M00023, complete in this genome)
(1) Chorismate => Anthranilate. Chorismate + Ammonia <=> Anthranilate + Pyruvate + H2O (R00985, EC 4.1.3.27). Catalysed by anthranilate synthase component I: BYI23_A023130; anthranilate synthase component II: BYI23_A023140. Alternatively: Chorismate + L-Glutamine <=> Anthranilate + Pyruvate + L-Glutamate (R00986, EC 4.1.3.27). Catalysed by anthranilate synthase component I: BYI23_A023130; anthranilate synthase component II: BYI23_A023140.
(2) Anthranilate <=> N-(5-Phospho-D-ribosyl)anthranilate. N-(5-Phospho-D-ribosyl)anthranilate + Diphosphate <=> Anthranilate + 5-Phospho-alpha-D-ribose 1-diphosphate (R01073, EC 2.4.2.18). Catalysed by anthranilate phosphoribosyltransferase: BYI23_A023150.
(3) N-(5-Phospho-D-ribosyl)anthranilate <=> 1-(2-Carboxyphenylamino)-1-deoxy-D-ribulose 5-phosphate (R03509, EC 5.3.1.24). Catalysed by phosphoribosylanthranilate isomerase: BYI23_B011730.
(4) 1-(2-Carboxyphenylamino)-1-deoxy-D-ribulose 5-phosphate <=> Indoleglycerol phosphate. 1-(2-Carboxyphenylamino)-1-deoxy-D-ribulose 5-phosphate <=> Indoleglycerol phosphate + CO2 + H2O (R03508, EC 4.1.1.48). Catalysed by indole-3-glycerol phosphate synthase: BYI23_A023160.
(5) Indoleglycerol phosphate <=> L-Tryptophan. L-Serine + Indoleglycerol phosphate <=> L-Tryptophan + D-Glyceraldehyde 3-phosphate + H2O (R02722, EC 4.2.1.20). Catalysed by tryptophan synthase alpha chain: BYI23_B011700; tryptophan synthase beta chain: BYI23_B011720.

## Phenylalanine biosynthesis, chorismate => phenylpyruvate => phenylalanine (module M00024, complete in this genome)
(1) Chorismate <=> Prephenate (R01715, EC 5.4.99.5). Catalysed by chorismate mutase: BYI23_A006720; chorismate mutase / prephenate dehydratase: BYI23_A019900.
(2) Prephenate => Phenylpyruvate. Prephenate <=> Phenylpyruvate + H2O + CO2 (R01373, EC 4.2.1.51, 4.2.1.91). Catalysed by cyclohexadienyl dehydratase: BYI23_A026460; chorismate mutase / prephenate dehydratase: BYI23_A019900.
(3) Phenylpyruvate <=> L-Phenylalanine. L-Phenylalanine + 2-Oxoglutarate <=> Phenylpyruvate + L-Glutamate (R00694, EC 2.6.1.57, 2.6.1.9). Catalysed by histidinol-phosphate aminotransferase: BYI23_A002450, BYI23_D004760, BYI23_A023710; aromatic-amino-acid transaminase: BYI23_A009130, BYI23_D002020, BYI23_D013220.

## Tyrosine biosynthesis, chorismate => HPP => tyrosine (module M00025, complete in this genome)
(1) Chorismate <=> Prephenate. Reaction R01715 (BYI23_A006720, BYI23_A019900), as in step 1 of module M00024.
(2) Prephenate <=> 3-(4-Hydroxyphenyl)pyruvate. Prephenate + NAD+ <=> 3-(4-Hydroxyphenyl)pyruvate + CO2 + NADH + H+ (R01728, EC 1.3.1.12). Catalysed by prephenate dehydrogenase: BYI23_A019890.
(3) 3-(4-Hydroxyphenyl)pyruvate <=> L-Tyrosine. L-Tyrosine + 2-Oxoglutarate <=> 3-(4-Hydroxyphenyl)pyruvate + L-Glutamate (R00734, EC 2.6.1.57, 2.6.1.9). Catalysed by histidinol-phosphate aminotransferase: BYI23_A002450, BYI23_D004760, BYI23_A023710; aromatic-amino-acid transaminase: BYI23_A009130, BYI23_D002020, BYI23_D013220.

## Further reactions
Prephenate => L-Arogenate. Oxaloacetate + L-Arogenate <=> L-Aspartate + Prephenate (R01731, EC 2.6.1.57). Catalysed by aromatic-amino-acid transaminase: BYI23_A009130, BYI23_D002020, BYI23_D013220.
L-Arogenate => L-Phenylalanine. L-Arogenate <=> L-Phenylalanine + H2O + CO2 (R00691, EC 4.2.1.51, 4.2.1.91). Catalysed by cyclohexadienyl dehydratase: BYI23_A026460; chorismate mutase / prephenate dehydratase: BYI23_A019900.
3-Dehydroshikimate => 3,4-Dihydroxybenzoate. 3-Dehydroshikimate <=> 3,4-Dihydroxybenzoate + H2O (R01627, EC 4.2.1.118). Catalysed by 3-dehydroshikimate dehydratase: BYI23_A007650.
Shikimate <=> 3-Dehydroshikimate. Shikimate + NAD+ <=> 3-Dehydroshikimate + NADH + H+ (R06847, EC 1.1.1.24). Catalysed by quinate/shikimate dehydrogenase (NAD+): BYI23_A007640.
Chorismate => 3-Hydroxybenzoate. Chorismate <=> 3-Hydroxybenzoate + Pyruvate (R10597, EC 4.1.3.45). Catalysed by chorismate lyase / 3-hydroxybenzoate synthase: BYI23_C009530.
Indoleglycerol phosphate <=> Indole. Indoleglycerol phosphate <=> Indole + D-Glyceraldehyde 3-phosphate (R02340, EC 4.2.1.20). Catalysed by tryptophan synthase alpha chain: BYI23_B011700; tryptophan synthase beta chain: BYI23_B011720.
Indole => L-Tryptophan. L-Serine + Indole <=> L-Tryptophan + H2O (R00674, EC 4.2.1.20). Catalysed by tryptophan synthase alpha chain: BYI23_B011700; tryptophan synthase beta chain: BYI23_B011720.
Quinate <=> 3-Dehydroquinate. Quinate + NAD+ <=> 3-Dehydroquinate + NADH + H+ (R01872, EC 1.1.1.24). Catalysed by quinate/shikimate dehydrogenase (NAD+): BYI23_A007640.

## Modules complete in this genome
Shikimate pathway, phosphoenolpyruvate + erythrose-4P => chorismate (M00022)
Tryptophan biosynthesis, chorismate => tryptophan (M00023)
Phenylalanine biosynthesis, chorismate => phenylpyruvate => phenylalanine (M00024)
Tyrosine biosynthesis, chorismate => HPP => tyrosine (M00025)
